Organism: Hydrogenophaga borbori. Proteins placed by automatic annotation (unreviewed entries).

Member: tRNA (guanine(46)-N(7))-methyltransferase (EC 2.1.1.33). Genes: trmB (DY262_03815, A0A372EMT2)
  guanosine(46) in tRNA + S-adenosyl-L-methionine = N(7)-methylguanosine(46) in tRNA + S-adenosyl-L-homocysteine [RHEA:42708]

Pathway: N(7)-methylguanine-tRNA biosynthesis (trna modification) in Hydrogenophaga borbori.
